Solute transport > carrier-mediated transport > MFS superfamily > OCT family > organic cation transporter (OCT)
Panicum hallii, MapMan bin assignment (PLAZA 5.0)

Identifier: 24.2.2.3.2
Parent bin: Solute transport > carrier-mediated transport > MFS superfamily > OCT family

Genes assigned to this bin (6):
- Pahal.2G410000
- Pahal.2G418700
- Pahal.7G303000
- Pahal.9G441000
- Pahal.9G441100
- Pahal.9G441400
